# Protein homeostasis > protein repair

Organism: Brassica oleracea
Source: MapMan bin assignment (PLAZA 5.0)

Protein homeostasis > protein repair > protein-L-isoaspartate methyltransferase (2):
BolC3t18920H, BolC3t15666H

Identifier: 19.5
Parent bin: Protein homeostasis
Child terms with annotated genes: Protein homeostasis > protein repair > protein-L-isoaspartate methyltransferase (2)
